EMBL GEMs Natronincola peptidivorans DSM 18979: Transport
Organism: Natronincola peptidivorans DSM 18979
58 reactions and 51 genes.
The model file names no subsystems; reactions are grouped by the subsystem or pathway that their identifiers have in BiGG, VMH, KEGG or MetaCyc, so a group may be only a fragment of its pathway.

1. 3  AMP transport inout via proton symport
   3'-AMP [extracellular space] + H+ [extracellular space] <=> H+ [cytosol] + 3'-AMP [cytosol]

2. 3  CMP transport in via proton symport
   3'-cmp [extracellular space] + H+ [extracellular space] <=> H+ [cytosol] + 3'-cmp [cytosol]

3. Guanosine 3  phsophate transport inout via proton symport
   3'-GMP [extracellular space] + H+ [extracellular space] <=> H+ [cytosol] + 3'-GMP [cytosol]

4. 3  UMP transport in via proton symport
   3'-UMP [extracellular space] + H+ [extracellular space] <=> H+ [cytosol] + 3'-UMP [cytosol]

5. L-alanine transport via ABC system
   ATP [cytosol] + H2O [cytosol] + L-Alanine [extracellular space] => ADP [cytosol] + L-Alanine [cytosol] + H+ [cytosol] + Phosphate [cytosol]
   Genes: WP_090439072.1 and WP_090439495.1 and WP_090439498.1 and WP_090439501.1 and WP_090439504.1

6. L-arabinose transport via ABC system, EC 3.6.3.17
   ATP [cytosol] + H2O [cytosol] + L-Arabinose [extracellular space] => ADP [cytosol] + L-Arabinose [cytosol] + H+ [cytosol] + Phosphate [cytosol]
   Genes: WP_090441413.1

7. L-arabinose transport via proton symport
   L-Arabinose [extracellular space] + H+ [extracellular space] <=> L-Arabinose [cytosol] + H+ [cytosol]

8. R R  butanediol transport
   R R 2 3 Butanediol [cytosol] <=> R R 2 3 Butanediol [extracellular space]

9. Cadminum transport out via antiport
   Cadmium [cytosol] + H+ [extracellular space] + Potassium [extracellular space] => H+ [cytosol] + Potassium [cytosol] + Cadmium [extracellular space]
   Genes: WP_090439812.1

10. Choline transport via ABC system
   ATP [cytosol] + H2O [cytosol] + Choline [extracellular space] => ADP [cytosol] + Choline [cytosol] + H+ [cytosol] + Phosphate [cytosol]
   Genes: (WP_090443011.1 and WP_090446351.1) or (WP_090443008.1 and WP_090443011.1 and WP_090443014.1)

11. Choline sulfate transport in via ABC system
   ATP [cytosol] + H2O [cytosol] + Choline sulfate [extracellular space] => ADP [cytosol] + H+ [cytosol] + Phosphate [cytosol] + Choline sulfate [cytosol]
   Genes: WP_090443008.1 and WP_090443011.1 and WP_090443014.1

12. Citrate transport in via Ni complex
   Citrate [extracellular space] + H+ [extracellular space] + Nickel [extracellular space] => Citrate [cytosol] + H+ [cytosol] + Nickel [cytosol]

13. Cobalt transport via ABC system
   ATP [cytosol] + H2O [cytosol] + Co2+ [extracellular space] => ADP [cytosol] + Co2+ [cytosol] + H+ [cytosol] + Phosphate [cytosol]
   Genes: WP_090445316.1 and WP_090445319.1 and WP_090445438.1

14. Copper export via ATPase, EC 3.6.3.4
   ATP [cytosol] + Cu2+ [cytosol] + H2O [cytosol] => ADP [cytosol] + H+ [cytosol] + Phosphate [cytosol] + Cu2+ [extracellular space]
   Genes: WP_090440911.1

15. Cys Gly transport in via symport
   Cys-Gly [extracellular space] + H+ [extracellular space] => Cys-Gly [cytosol] + H+ [cytosol]

16. D-alanine transport via proton symport
   D-Alanine [extracellular space] + H+ [extracellular space] <=> D-Alanine [cytosol] + H+ [cytosol]
   Genes: WP_090438654.1

17. Dihydroxyacetone transport via facilitated diffusion
   Dihydroxyacetone [extracellular space] <=> Dihydroxyacetone [cytosol]

18. D-serine transport via proton symport
   H+ [extracellular space] + D-Serine [extracellular space] <=> H+ [cytosol] + D-Serine [cytosol]
   Genes: WP_090438654.1

19. Ethanolamine transport inout via proton symport
   Ethanolamine [extracellular space] + H+ [extracellular space] => Ethanolamine [cytosol] + H+ [cytosol]
   Genes: WP_090444728.1

20. Iron (II) transport via ABC system
   ATP [cytosol] + H2O [cytosol] + Fe2+ [extracellular space] => ADP [cytosol] + Fe2+ [cytosol] + H+ [cytosol] + Phosphate [cytosol]
   Genes: WP_090438699.1 or WP_090446584.1 or (WP_090446582.1 and WP_090446584.1)

21. Fumarate reversible transport via symport
   Fumarate [extracellular space] + H+ [extracellular space] <=> Fumarate [cytosol] + H+ [cytosol]
   Genes: WP_090439876.1

22. Galactitol transport via PEP:Pyr PTS
   Phosphoenolpyruvate [cytosol] + Galactitol [extracellular space] => Galactitol 1-phosphate [cytosol] + Pyruvate [cytosol]

23. D-galacturonate transport via proton symport, reversible
   D-Galacturonate [extracellular space] + H+ [extracellular space] <=> D-Galacturonate [cytosol] + H+ [cytosol]
   Genes: WP_090439560.1

24. D-glucosamine transport via PEP:Pyr PTS
   Phosphoenolpyruvate [cytosol] + D-Glucosamine [extracellular space] => D-Glucosamine 6-phosphate [cytosol] + Pyruvate [cytosol]
   Genes: WP_090440353.1 and WP_090440359.1 and WP_090446030.1

25. D-glucose transport via PEP:Pyr PTS
   Phosphoenolpyruvate [cytosol] + D-Glucose [extracellular space] => D-Glucose 6-phosphate [cytosol] + Pyruvate [cytosol]
   Genes: WP_090440353.1 and WP_090440359.1 and WP_090446030.1

26. D-glucuronate transport via proton symport, reversible
   D-Glucuronate [extracellular space] + H+ [extracellular space] <=> D-Glucuronate [cytosol] + H+ [cytosol]
   Genes: WP_090439560.1

27. L glutamate transport via proton symport  reversible
   L-Glutamate [extracellular space] + H+ [extracellular space] <=> L-Glutamate [cytosol] + H+ [cytosol]
   Genes: WP_090440097.1

28. Na+/glutamate symport
   L-Glutamate [extracellular space] + Sodium [extracellular space] => L-Glutamate [cytosol] + Sodium [cytosol]
   Genes: WP_090440097.1

29. Glycine betaine transport via ABC system
   ATP [cytosol] + H2O [cytosol] + Glycine betaine [extracellular space] => ADP [cytosol] + Glycine betaine [cytosol] + H+ [cytosol] + Phosphate [cytosol]
   Genes: (WP_090443011.1 and WP_090446351.1) or (WP_090443008.1 and WP_090443011.1 and WP_090443014.1)

30. Glycine betaine transport via proton symport, reversible
   Glycine betaine [extracellular space] + H+ [extracellular space] <=> Glycine betaine [cytosol] + H+ [cytosol]
   Genes: WP_090446224.1

31. Hexadecanoate transport via proton symport
   H+ [periplasm] + Hexadecanoate (n-C16:0) [periplasm] => H+ [cytosol] + Hexadecanoate (n-C16:0) [cytosol]
   Genes: WP_090439175.1

32. L-isoleucine transport via ABC system
   ATP [cytosol] + H2O [cytosol] + L-Isoleucine [extracellular space] => ADP [cytosol] + H+ [cytosol] + L-Isoleucine [cytosol] + Phosphate [cytosol]
   Genes: WP_090439072.1 and WP_090439495.1 and WP_090439498.1 and WP_090439501.1 and WP_090439504.1

33. L-leucine transport via ABC system
   ATP [cytosol] + H2O [cytosol] + L-Leucine [extracellular space] => ADP [cytosol] + H+ [cytosol] + L-Leucine [cytosol] + Phosphate [cytosol]
   Genes: WP_090439072.1 and WP_090439495.1 and WP_090439498.1 and WP_090439501.1 and WP_090439504.1

34. D malate transport in via proton symport
   H+ [extracellular space] + D-Malate [extracellular space] => H+ [cytosol] + D-Malate [cytosol]

35. Malate HNa lactate antiporter
   L-Lactate [cytosol] + Sodium [cytosol] + 2 H+ [extracellular space] + L-Malate [extracellular space] => 2 H+ [cytosol] + L-Malate [cytosol] + L-Lactate [extracellular space] + Sodium [extracellular space]
   Genes: WP_090440830.1

36. L malate reversible transport via proton symport
   H+ [extracellular space] + L-Malate [extracellular space] <=> H+ [cytosol] + L-Malate [cytosol]
   Genes: WP_090439876.1

37. Maltose transport via ABC system, EC 3.6.3.19
   ATP [cytosol] + H2O [cytosol] + Maltose [extracellular space] => ADP [cytosol] + H+ [cytosol] + Maltose [cytosol] + Phosphate [cytosol]

38. L-methionine transport via ABC system
   ATP [cytosol] + H2O [cytosol] + L-Methionine [extracellular space] => ADP [cytosol] + H+ [cytosol] + L-Methionine [cytosol] + Phosphate [cytosol]
   Genes: WP_090439764.1 and WP_090439766.1 and WP_090439769.1

39. Magnesium transport in/out via permease (no H+)
   Magnesium [extracellular space] => Magnesium [cytosol]
   Genes: WP_090446173.1

40. Manganese transport in via proton symport
   H+ [extracellular space] + Mn2+ [extracellular space] => H+ [cytosol] + Mn2+ [cytosol]
   Genes: WP_090439196.1

41. Ammonia ireversible transport (periplasm)
   H+ [periplasm] + Ammonium [periplasm] => H+ [cytosol] + Ammonium [cytosol]
   Genes: WP_090441771.1

42. O-antigen unit (O5) translocase
   H+ [periplasm] + Undecaprenyl diphosphate galactose-rhamnose-mannose-abequose-acetyl [cytosol] => H+ [cytosol] + Undecaprenyl diphosphate galactose-rhamnose-mannose-abequose-acetyl [periplasm]

43. O-antigen unit (O5) translocase
   Undecaprenyl diphosphate galactose-rhamnose-mannose-abequose-acetyl [periplasm] => Undecaprenyl diphosphate galactose-rhamnose-mannose-abequose-acetyl [extracellular space]

44. Octadecanoate transport via proton symport
   H+ [periplasm] + Octadecanoate (n-C18:0) [periplasm] => H+ [cytosol] + Octadecanoate (n-C18:0) [cytosol]

45. Octadecenoate transport via proton symport
   H+ [periplasm] + Octadecenoate (n-C18:1) [periplasm] => H+ [cytosol] + Octadecenoate (n-C18:1) [cytosol]

46. Phosphate transport via ABC system, EC 3.6.3.27
   ATP [cytosol] + H2O [cytosol] + Phosphate [extracellular space] => ADP [cytosol] + H+ [cytosol] + 2 Phosphate [cytosol]
   Genes: WP_090444907.1 or (WP_090444898.1 and WP_090444901.1 and WP_090444904.1 and WP_090444907.1)

47. Phosphate transport in/out via three Na+ symporter
   3 Sodium [extracellular space] + Phosphate [extracellular space] => 3 Sodium [cytosol] + Phosphate [cytosol]
   Genes: WP_090442716.1

48. L-proline transport via ABC system
   ATP [cytosol] + H2O [cytosol] + L-Proline [extracellular space] => ADP [cytosol] + H+ [cytosol] + Phosphate [cytosol] + L-Proline [cytosol]
   Genes: WP_090443011.1 and WP_090446351.1

49. Raffinose transport in via proton symport
   H+ [extracellular space] + Raffinose [extracellular space] => H+ [cytosol] + Raffinose [cytosol]

50. Riboflavin transport in via proton symport
   H+ [extracellular space] + Riboflavin [extracellular space] => H+ [cytosol] + Riboflavin [cytosol]
   Genes: WP_090439566.1

51. Ferredoxin:NAD oxidoreductase ( 2 protons traslocation)
   3 H+ [cytosol] + NAD+ [cytosol] + Ferredoxin (reduced form 4:2) [cytosol] => NADH [cytosol] + 2 H+ [extracellular space] + Ferredoxin (oxidized form 4:2) [cytosol]
   Genes: WP_090438758.1 and WP_090438761.1 and WP_090438764.1 and WP_090438767.1 and WP_090438771.1 and WP_090438969.1

52. Sulfate transport in via proton symport
   H+ [extracellular space] + Sulfate [extracellular space] => H+ [cytosol] + Sulfate [cytosol]
   Genes: WP_090445501.1

53. Sulfur diffusion
   Sulfur [extracellular space] <=> Sulfur [cytosol]
   Genes: none (spontaneous)

54. Tartrate/succinate antiporter
   Succinate [cytosol] + L-tartrate [extracellular space] <=> L-tartrate [cytosol] + Succinate [extracellular space]

55. Taurine transport via ABC system, EC 3.6.3.36
   ATP [cytosol] + H2O [cytosol] + Taurine [extracellular space] => ADP [cytosol] + H+ [cytosol] + Phosphate [cytosol] + Taurine [cytosol]
   Genes: WP_090440393.1 and WP_090440396.1 and WP_090440843.1

56. Tetradecanoate transport via proton symport
   H+ [periplasm] + Tetradecanoate (n-C14:0) [periplasm] => H+ [cytosol] + Tetradecanoate (n-C14:0) [cytosol]

57. L-valine transport via ABC system
   ATP [cytosol] + H2O [cytosol] + L-Valine [extracellular space] => ADP [cytosol] + H+ [cytosol] + Phosphate [cytosol] + L-Valine [cytosol]
   Genes: WP_090439072.1 and WP_090439495.1 and WP_090439498.1 and WP_090439501.1 and WP_090439504.1

58. Zinc transport out via antiport
   Zinc [cytosol] + H+ [extracellular space] + Potassium [extracellular space] => H+ [cytosol] + Potassium [cytosol] + Zinc [extracellular space]
   Genes: WP_090439812.1

Genes: WP_090439072.1, WP_090439495.1, WP_090439498.1, WP_090439501.1, WP_090439504.1, WP_090441413.1, WP_090439812.1, WP_090443011.1, WP_090446351.1, WP_090443008.1, WP_090443014.1, WP_090445316.1, WP_090445319.1, WP_090445438.1, WP_090440911.1, WP_090438654.1, WP_090444728.1, WP_090438699.1, WP_090446584.1, WP_090446582.1, WP_090439876.1, WP_090439560.1, WP_090440353.1, WP_090440359.1, WP_090446030.1, WP_090440097.1, WP_090446224.1, WP_090439175.1, WP_090440830.1, WP_090439764.1, WP_090439766.1, WP_090439769.1, WP_090446173.1, WP_090439196.1, WP_090441771.1, WP_090444907.1, WP_090444898.1, WP_090444901.1, WP_090444904.1, WP_090442716.1, WP_090439566.1, WP_090438758.1, WP_090438761.1, WP_090438764.1, WP_090438767.1, WP_090438771.1, WP_090438969.1, WP_090445501.1, WP_090440393.1, WP_090440396.1, WP_090440843.1